Multi-process regulation > circadian clock system > evening element regulation > clock factor (REVEILLE)
Actinidia chinensis, MapMan bin assignment (PLAZA 5.0)

Identifier: 27.1.6.2
Parent bin: Multi-process regulation > circadian clock system > evening element regulation

Genes assigned to this bin (6):
Actinidia08583, Actinidia10063, Actinidia11232, Actinidia19721, Actinidia20154, Actinidia34159
